2490855.3 (emmamglass/ProbioticsAndWomensHealth): D-Alanine metabolism
Organism: Lachnoanaerobaculum gingivalis
3 reactions and 4 genes.
The model file names no subsystems; reactions are grouped by the subsystem or pathway that their identifiers have in BiGG, VMH, KEGG or MetaCyc, so a group may be only a fragment of its pathway.
Identifiers like lua:D4A81_06315 are KEGG genes, often of other species, which seem to stand in for this genome's matching genes.

1. ALAR, EC 5.1.1.1
   L-Alanine <=> D-Alanine  (cytosol)
   Genes: lua:D4A81_06315

2. D-Alanine:poly(ribitol phosphate) ligase (AMP-forming), EC 6.1.1.13
   D-Alanine + (Ribitol phosphate)n + ATP <=> O-D-Alanyl-poly(ribitol phosphate) + PPi + AMP + H+  (cytosol)
   Genes: clb:Clo1100_0885 or lgr:LCGT_0957

3. ALAALAr, EC 6.3.2.4
   ATP + 2 D-Alanine => ADP + Phosphate + H+ + Ala-Ala  (cytosol)
   Genes: lua:D4A81_12320

Genes: clb:Clo1100_0885, lgr:LCGT_0957, lua:D4A81_12320, lua:D4A81_06315